Fatty acid beta-oxidation in Chitinophaga varians

Class: Lipid metabolism. Proteins placed by automatic annotation (unreviewed entries).

Member: 3-hydroxyacyl-CoA dehydrogenase (EC 1.1.1.35). Genes: HGH92_07445 (A0A847RM12)
  a (3S)-3-hydroxyacyl-CoA + NAD(+) = a 3-oxoacyl-CoA + NADH + H(+) [RHEA:22432]
